RNA polymerase in Microcystis aeruginosa NIES-843

Genome GCF_000010625.1 (Cyanobacteriota); 7 of 16 orthologous groups present.

- RpoA, DNA-directed RNA polymerase, alpha subunit/40 kD subunit (COG0202): MAE_RS22840 (WP_002796019.1, 313 aa)
- RpoB, DNA-directed RNA polymerase, beta subunit/140 kD subunit (COG0085): MAE_RS23680 (WP_002796210.1, 1103 aa)
- RpoC, DNA-directed RNA polymerase, beta' subunit/160 kD subunit (COG0086): MAE_RS04895 (WP_004163413.1, 626 aa), MAE_RS23685 (WP_002796211.1, 1334 aa)
- RpoD, DNA-directed RNA polymerase, sigma subunit (sigma70/sigma32) (COG0568): MAE_RS04125 (WP_012264450.1, 414 aa), MAE_RS06260 (WP_012264833.1, 328 aa), MAE_RS19610 (WP_012267117.1, 318 aa), MAE_RS23020 (WP_012267652.1, 377 aa), MAE_RS23665 (WP_002796209.1, 416 aa)
- RpoE, DNA-directed RNA polymerase specialized sigma subunit, sigma24 family (COG1595): MAE_RS01275 (WP_002759776.1, 218 aa), MAE_RS21355 (WP_012267392.1, 194 aa)
- RpoZ, DNA-directed RNA polymerase, subunit K/omega (COG1758): MAE_RS16015 (WP_002761217.1, 75 aa)
- FliA, DNA-directed RNA polymerase specialized sigma subunit (COG1191): MAE_RS20925 (WP_012267317.1, 382 aa), MAE_RS23030 (WP_012267654.1, 258 aa)
Not found in this genome: RpoE (COG3343), RpoEps (COG5503), RpoF (COG1460), RpoN (COG1508), RPB5 (COG2012), RPB7 (COG1095), RPB9 (COG1594), RPB11 (COG1761), RPC10 (COG1996)
